Cysteine and methionine metabolism - Anaplasma marginale Florida
KEGG pathway amf00270
Organism: Anaplasma marginale Florida (Prokaryotes > Bacteria > Alphaproteobacteria > Anaplasma)
Projected from a reference pathway through KEGG orthologs, so not all of it need apply to this organism.
Class: Metabolism > Amino acid metabolism

Cysteine and methionine are sulfur-containing amino acids. Cysteine is synthesized from serine through different pathways in different organism groups. In bacteria and plants, cysteine is converted from serine (via acetylserine) by transfer of hydrogen sulfide. In animals, methionine-derived homocysteine is used as sulfur source and its condensation product with serine (cystathionine) is converted to cysteine. Cysteine is metabolized to pyruvate in multiple routes. Methionine is an essential amino acid, which animals cannot synthesize. In bacteria and plants, methionine is synthesized from aspartate. S-Adenosylmethionine (SAM), synthesized from methionine and ATP, is a methyl group donor in many important transfer reactions including DNA methylation for regulation of gene expression. SAM may also be used to regenerate methionine in the methionine salvage pathway.

Reactions:
- L-Methionine => S-Adenosyl-L-methionine. Orthophosphate + Diphosphate + S-Adenosyl-L-methionine <=> ATP + L-Methionine + H2O (R00177, EC 2.5.1.6). Catalysed by S-adenosylmethionine synthetase: metK (AMF_973).
- L-Aspartate => 4-Phospho-L-aspartate. ATP + L-Aspartate <=> ADP + 4-Phospho-L-aspartate (R00480, EC 2.7.2.4). Catalysed by aspartate kinase: lysC (AMF_764).
- 4-Phospho-L-aspartate => L-Aspartate 4-semialdehyde. L-Aspartate 4-semialdehyde + Orthophosphate + NADP+ <=> 4-Phospho-L-aspartate + NADPH + H+ (R02291, EC 1.2.1.11). Catalysed by aspartate-semialdehyde dehydrogenase: asd (AMF_965).
- L-Cystathionine => L-Homocysteine. L-Cystathionine + H2O <=> L-Homocysteine + Ammonia + Pyruvate (R01286, EC 4.4.1.13). Catalysed by cysteine-S-conjugate beta-lyase: metC (AMF_210).
- (S)-2-Aminobutanoate => gamma-L-Glutamyl-L-2-aminobutyrate. ATP + L-Glutamate + (S)-2-Aminobutanoate <=> ADP + Orthophosphate + gamma-L-Glutamyl-L-2-aminobutyrate (R10993, EC 6.3.2.2). Catalysed by glutamate---cysteine ligase: gshA (AMF_895).
- gamma-L-Glutamyl-L-2-aminobutyrate => Ophthalmate. ATP + gamma-L-Glutamyl-L-2-aminobutyrate + Glycine <=> ADP + Orthophosphate + Ophthalmate (R10994, EC 6.3.2.3). Catalysed by glutathione synthase: gshB (AMF_150).
- L-Cysteine <=> Pyruvate. L-Cysteine + H2O <=> Hydrogen sulfide + Pyruvate + Ammonia (R00782, EC 4.4.1.13). Catalysed by cysteine-S-conjugate beta-lyase: metC.
- 3-Sulfino-L-alanine => 3-Sulfinylpyruvate. 3-Sulfino-L-alanine + 2-Oxoglutarate <=> 3-Sulfinylpyruvate + L-Glutamate (R02619, EC 2.6.1.1). Catalysed by aspartate aminotransferase: aatA (AMF_382).
- L-Cysteine <=> Mercaptopyruvate. L-Cysteine + 2-Oxoglutarate <=> Mercaptopyruvate + Glutamate (R00896, EC 2.6.1.1). Catalysed by aspartate aminotransferase: aatA.
- L-Cysteate <=> 3-Sulfopyruvate. L-Cysteate + 2-Oxoglutarate <=> 3-Sulfopyruvate + L-Glutamate (R02433, EC 2.6.1.1). Catalysed by aspartate aminotransferase: aatA.
- L-Cystine => Thiocysteine. L-Cystine + H2O <=> Pyruvate + Ammonia + Thiocysteine (R02408, EC 4.4.1.13). Catalysed by cysteine-S-conjugate beta-lyase: metC.
- (2R)-3-Sulfolactate <=> 3-Sulfopyruvate. (2R)-3-Sulfolactate + NAD+ <=> 3-Sulfopyruvate + NADH + H+ (R07136, EC 1.1.1.37). Catalysed by malate dehydrogenase: mdh (AMF_421).

Compounds on the reference map, across all species:
S-Adenosyl-L-methionine; S-Adenosyl-L-homocysteine; Pyruvate; L-Alanine; L-Aspartate; Glutathione; Sulfate; L-Serine; L-Methionine; Sulfite; L-Cysteine; 2-Oxobutanoate; L-Homocysteine; 5'-Methylthioadenosine; 3-Phospho-D-glycerate; L-Homoserine; Hydrogen sulfide; Methanethiol; L-Aspartate 4-semialdehyde; L-Cystine; L-Cysteate; 3-Sulfino-L-alanine; D-Cysteine; Mercaptopyruvate; O-Acetyl-L-serine; O-Phospho-L-serine; O-Acetyl-L-homoserine; O-Succinyl-L-homoserine; S-Adenosylmethioninamine; 4-Methylthio-2-oxobutanoic acid; 1-Aminocyclopropane-1-carboxylate; L-Homocystine; Thiocysteine; Dehydroalanine; L-Cystathionine; (S)-2-Aminobutanoate; L-Methionine S-oxide; 4-Phospho-L-aspartate; 5-Methylthio-D-ribose; N-Formylmethionine; 3-Phosphonooxypyruvate; S-Inosyl-L-homocysteine; S-Ribosyl-L-homocysteine; S-Methyl-5-thio-D-ribose 1-phosphate; S-Methyl-5-thio-D-ribulose 1-phosphate; Nicotianamine; Aminoacyl-L-methionine; S-Glutathionyl-L-cysteine; 3-Sulfinylpyruvate; 3-Sulfopyruvate; 3-Mercaptolactate; S-Sulfo-L-cysteine; Ethylene; 3-(Methylthio)propanoate; Sulfur dioxide; 1-Deoxy-D-xylulose 5-phosphate; HSO3-; (S)-3-Sulfolactate; (2R)-3-Sulfolactate; 1,2-Dihydroxy-5-(methylthio)pent-1-en-3-one; 2,3-Diketo-5-methylthiopentyl-1-phosphate; 2-Hydroxy-3-keto-5-methylthiopentenyl-1-phosphate; N-Acyl-L-homoserine lactone; 5'-S-Methyl-5'-thioinosine; gamma-L-Glutamyl-L-2-aminobutyrate; Ophthalmate; S-Methyl-1-thio-D-xylulose 5-phosphate

Related pathways:
- Glycolysis / Gluconeogenesis; Alanine, aspartate and glutamate metabolism; Glycine, serine and threonine metabolism; Valine, leucine and isoleucine biosynthesis; Glutathione metabolism; Pyruvate metabolism; Propanoate metabolism; Pantothenate and CoA biosynthesis; Terpenoid backbone biosynthesis
